Peptidoglycan recycling in Billgrantia pellis

Class: Cell wall biogenesis. Proteins placed by automatic annotation (unreviewed entries).

Member: anhydro-N-acetylmuramic acid kinase (EC 2.7.1.170). Genes: anmK (F0A17_17130, A0A7V7FZ08)
  1,6-anhydro-N-acetyl-beta-muramate + ATP + H2O = N-acetyl-D-muramate 6-phosphate + ADP + H(+) [RHEA:24952]
Member: UDP-N-acetylmuramate L-alanyl-gamma-D-glutamyl-meso-2,6-diaminoheptanedioate ligase (EC 6.3.2.45). Genes: mpl (F0A17_01160, A0A7V7G2Y7)
  UDP-N-acetyl-alpha-D-muramate + L-alanyl-gamma-D-glutamyl-meso-2,6-diaminopimelate + ATP = UDP-N-acetyl-alpha-D-muramoyl-L-alanyl-gamma-D-glutamyl-meso-2,6-diaminopimelate + ADP + phosphate + H(+) [RHEA:29563]
Other members. Genes: nagZ (F0A17_04745, A0A7V7KHM7)
